Organism: Candidatus Ishikawaella capsulata Mpkobe. Proteins placed by automatic annotation (unreviewed entries).

Sub-pathway: AMP from ADP
Step 1 of 1: adenylate kinase (EC 2.7.4.3). Genes: adk (ICMP_335, C5WCY3)
  AMP + ATP = 2 ADP [RHEA:12973]

Sub-pathway: AMP from adenine
Step 1 of 1: adenine phosphoribosyltransferase (EC 2.4.2.7). Genes: apt (ICMP_339, C5WCY7)
  AMP + diphosphate = 5-phospho-alpha-D-ribose 1-diphosphate + adenine [RHEA:16609]

Pathway: AMP biosynthesis via salvage pathway (purine metabolism) in Candidatus Ishikawaella capsulata Mpkobe.
